Organism: Triticum dicoccoides
Source: MapMan bin assignment (PLAZA 5.0)

3'-hydroxylase (6):
LOC119295285, LOC119322175, LOC119338089, TRIDC1BG074020, TRIDC2BG088640, TRIDC6AG001340

Flavanone 3-hydroxylase (3):
LOC119365932, LOC119366543, TRIDC2AG069640

MapMan bin: Secondary metabolism > phenolics > flavonoid biosynthesis > dihydroflavonols
Identifier: 9.2.2.5
Parent bin: Secondary metabolism > phenolics > flavonoid biosynthesis
Child terms with annotated genes: Secondary metabolism > phenolics > flavonoid biosynthesis > dihydroflavonols > flavonoid 3'-hydroxylase (6); Secondary metabolism > phenolics > flavonoid biosynthesis > dihydroflavonols > flavanone 3-hydroxylase (3)
